Cadherin signaling - Oxyura jamaicensis (ruddy duck)
KEGG pathway oja04519
Organism: Oxyura jamaicensis (ruddy duck) (Eukaryotes > Animals > Birds > Anseriformes)
Projected from a reference pathway through KEGG orthologs, so not all of it need apply to this organism.
Only part of this genome's gene assignments is listed here.

Interactions and regulation (reference wiring, genes placed by orthology)
Key: -> activation, -| inhibition, => induced expression, =| repressed expression, --- binding, -+- dissociation, ..> indirect effect, -/- lost interaction, ... state change.
the complex of WASF1 + ABI2 + BRK1 + NCKAP1 + CYFIP1/CYFIP2 -> ARPC5 group (ARPC5, ARPC5L, ARPC4, ARPC1A, ARPC1B, ACTR3B, ACTR3, ACTR2, ARPC2)
ARPC5 group -> ACTG1/ACTB/118171893 [ACTB_G1]
WNT16 group (WNT16, WNT4, WNT1, WNT2, WNT2B, WNT5A, WNT5B, WNT6, WNT7A, WNT10A, WNT11, 118160650 [WNT4], 118165422 [WNT11]) -> the complex of LRP6/LRP5 + FZD10 group (FZD10, FZD9, FZD2, FZD8, FZD5, FZD3, FZD1, FZD7, FZD4, FZD6)
the complex of LRP6/LRP5 + FZD10 group -> DVL3/DVL1
DVL3/DVL1 -| the complex of GSK3B + AXIN1/AXIN2 + APC/APC2
CDH4 group (CDH4, CDH5, CDH11, 118157771 [CDH3], 118163294 [CDH12], 118157566 [CDH23], 118157800 [CDH1]) -+- CTNND1/CTNND2/118157371 [CTNND1]; CTNNB1
CTNND1/CTNND2/118157371 [CTNND1] -> VAV3/VAV2
CTNND1/CTNND2/118157371 [CTNND1] -| RHOA
VAV3/VAV2 -> CDC42; RAC1/RAC2
RHOA -> ROCK1/ROCK2
ROCK1/ROCK2 -> CHUK/IKBKB (indirect effect)
CHUK/IKBKB phosphorylates NFKBIA
NFKBIA -+- NFKB1
CTNNB1 -> CTNNB1 (indirect effect)
CTNNB1 -+- CTNNA2/CTNNA3/CTNNA1
CTNNB1 -> the complex of TCF7/TCF7L2 + CREBBP
CTNNA2/CTNNA3/CTNNA1 -| CHUK/IKBKB
GSK3B -| CTNNB1 (phosphorylation)
118173894 [PCDHA] -| PTK2
AXIN1/AXIN2 -> the complex of GSK3B + APC/APC2
RAC1/RAC2 -> WASF1
CDH4 group --- CTNNB1; CTNND1/CTNND2/118157371 [CTNND1]
CDH4 group -> EGFR; FGFR1; MET; FLT4/KDR; IGF1R; PDGFRA/PDGFRB
CTNND1/CTNND2/118157371 [CTNND1] -> ARHGAP35
ARHGAP35 -| RHOA
CTNNB1 --- CTNNA2/CTNNA3/CTNNA1
CTNNA2/CTNNA3/CTNNA1 --- LIMD1/WTIP; ACTG1/ACTB/118171893 [ACTB_G1]; AFDN/VCL/ACTN1
CTNNA2/CTNNA3/CTNNA1 -> NF2/118176468 [NF2]
LIMD1/WTIP -> TEAD4/TEAD1/TEAD3 (indirect effect)
LIMD1/WTIP -| LATS1/LATS2
LATS1/LATS2 -| TEAD4/TEAD1/TEAD3 (phosphorylation)
AFDN/VCL/ACTN1 --- ACTG1/ACTB/118171893 [ACTB_G1]
NF2/118176468 [NF2] -> SAV1
SAV1 -> LATS1/LATS2 (phosphorylation)
PCDH9 group (PCDH9, PCDH20, PCDH11X, PCDH7, PCDH1) -| PPP1CA/PPP1CB/PPP1CC; CTNNB1
PCDH19 -> the complex of GSK3B + APC/APC2 (indirect effect)
TAOK3/TAOK1 -> MAP2K3 (phosphorylation)
MAP2K3 -> MAPK11 group (MAPK11, MAPK12, MAPK13, MAPK14) (phosphorylation)
MAPK11 group -> TAOK3/TAOK1
EGFR -> RRAS2 group (RRAS2, MRAS, HRAS, KRAS, NRAS) (indirect effect)
RRAS2 group -> RAF1
RAF1 -> MAP2K1/MAP2K2 (phosphorylation)
MAP2K1/MAP2K2 -> MAPK1 (phosphorylation)
PCDH19 --- GABRA5 group (GABRA5, GABRA2, GABRA3, GABRA4, GABRA6, GABRA1, GABRB3, GABRB1, GABRB2, GABRD, GABRG3, GABRG1, GABRG2, GABRP, 118169403 [GABRP], 118166903 [GABRQ]); the complex of WASF1 + ABI2 + BRK1 + NCKAP1 + CYFIP1/CYFIP2
the complex of WASF1 + ABI2 + BRK1 + NCKAP1 + CYFIP1/CYFIP2 -> ARPC5 group
ACTG1/ACTB/118171893 [ACTB_G1] -> GABRA5 group (indirect effect)
SHOC2 -> RRAS2 group
PCDH15 --- 118157566 [CDH23]
118157566 [CDH23] --- USH1C/USH1G
USH1C/USH1G --- MYO7A
118157566 [CDH23] --- PCDH15
PCDH15 --- the complex of LHFPL2 group (LHFPL2, LHFPL3, LHFPL6, LHFPL5) + TMIE + TMC1 group (TMC1, TMC6, TMC3, TMC5, TMC7) + CIB2
WNT16 group -> the complex of LRP6/LRP5 + FZD10 group
the complex of LRP6/LRP5 + FZD10 group -> CTNNB1 (indirect effect)
CTNNB1 -> the complex of TCF7/TCF7L2 + CREBBP
118157057 [DSG4] --- DSP
118157057 [DSG4] -> GJA1; SCN3B group (SCN3B, SCN2B, SCN4B, 118162674 [SCN5A]) (indirect effect)
DSP --- DES/118158403 [KRT1]
FAT4 --- AMOTL1/AMOTL2; the complex of MPDZ + PALS1; ATN1
CELSR3/CELSR1 --- the complex of CELSR3/CELSR1 + VANGL1/VANGL2
FAT1/FAT3/FAT2 --- ATN1; ABI2 group (ABI2, NCKAP1, CYFIP1, CYFIP2, BRK1, WASF1); ENAH
VANGL1/VANGL2 -> PRICKLE1/PRICKLE2
WNT5A group (WNT5A, WNT5B, WNT11, 118165422 [WNT11]) -> the complex of CELSR3/CELSR1 + FZD10 group
the complex of CELSR3/CELSR1 + FZD10 group -> the complex of DVL3/DVL1 + ANKRD6
the complex of DVL3/DVL1 + ANKRD6 -> DAAM2/DAAM1
the complex of DVL3/DVL1 + ANKRD6 -> RAC1/RAC2 (indirect effect)
DAAM2/DAAM1 -+- RHOA
RHOA -> MAPK10/MAPK8/MAPK9 (indirect effect)
RAC1/RAC2 -> MAPK10/MAPK8/MAPK9 (indirect effect)

Genes
WNT2 (118178458): wingless-type MMTV integration site family, member 2 [K00182]
WNT2B (118178620): wingless-type MMTV integration site family, member 2 [K00182]
118160650: wingless-type MMTV integration site family, member 4 [K00408]
WNT4 (118177244): wingless-type MMTV integration site family, member 4 [K00408]
WNT5A (118173396): wingless-type MMTV integration site family, member 5 [K00444]
WNT5B (118177794): wingless-type MMTV integration site family, member 5 [K00444]
WNT6 (118169721): wingless-type MMTV integration site family, member 6 [K00445]
WNT7A (118173228): wingless-type MMTV integration site family, member 7 [K00572]
WNT10A (118169723): wingless-type MMTV integration site family, member 10 [K01357]
118165422: wingless-type MMTV integration site family, member 11 [K01384]
WNT11 (118169347): wingless-type MMTV integration site family, member 11 [K01384]
WNT16 (118160674): wingless-type MMTV integration site family, member 16 [K01558]
APC (118156570): adenomatosis polyposis coli protein [K02085]
APC2 (118158452): adenomatosis polyposis coli protein [K02085]
CTNNB1 (118161288): catenin beta 1 [K02105]
AXIN1 (118174486): axin 1 [K02157]
FZD2 (118158399): frizzled 2 [K02235]
FZD3 (118164574): frizzled 3 [K02329]
DVL3 (118171249): segment polarity protein dishevelled [K02353]
DVL1 (118177166): segment polarity protein dishevelled [K02353]
FZD4 (118168661): frizzled 4 [K02354]
FZD8 (118162264): frizzled 5/8 [K02375]
FZD5 (118170260): frizzled 5/8 [K02375]
FZD6 (118162269): frizzled 6 [K02376]
FZD1 (118162960): frizzled 1/7 [K02432]
FZD7 (118170228): frizzled 1/7 [K02432]
NFKB1 (118167101): nuclear factor NF-kappa-B p105 subunit [K02580]
TCF7 (118174009): transcription factor 7 [K02620]
HRAS (118168008): GTPase HRas [K02833]
FZD10 (118174988): frizzled 9/10 [K02842]
FZD9 (118176425): frizzled 9/10 [K02842]
LRP6 (118155450): low density lipoprotein receptor-related protein 5/6 [K03068]
LRP5 (118167742): low density lipoprotein receptor-related protein 5/6 [K03068]
GSK3B (118160225): glycogen synthase kinase 3 beta [K03083; EC 2.7.11.26]
WNT1 (118158572): wingless-type MMTV integration site family, member 1 [K03209]
EGFR (118161484): epidermal growth factor receptor [K04361; EC 2.7.10.1]
FGFR1 (118177501): fibroblast growth factor receptor 1 [K04362; EC 2.7.10.1]
PDGFRA (118165603): platelet-derived growth factor receptor alpha [K04363; EC 2.7.10.1]
RAF1 (118173461): RAF proto-oncogene serine/threonine-protein kinase [K04366; EC 2.7.11.1]
MAP2K1 (118172413): mitogen-activated protein kinase kinase 1 [K04368; EC 2.7.12.2]
MAP2K2 (118155422): mitogen-activated protein kinase kinase 2 [K04369; EC 2.7.12.2]
MAPK1 (118174807): mitogen-activated protein kinase 1/3 [K04371; EC 2.7.11.24]
AXIN2 (118175822): axin 2 [K04385]
RAC1 (118174387): Ras-related C3 botulinum toxin substrate 1 [K04392]
CDC42 (118177115): cell division control protein 42 [K04393]
TAOK3 (118175108): thousand and one amino acid protein kinase [K04429; EC 2.7.11.1]
TAOK1 (118176393): thousand and one amino acid protein kinase [K04429; EC 2.7.11.1]
MAP2K3 (118174441): mitogen-activated protein kinase kinase 3 [K04432; EC 2.7.12.2]
MAPK10 (118166315): mitogen-activated protein kinase 8/9/10 (c-Jun N-terminal kinase) [K04440; EC 2.7.11.24]
MAPK8 (118169201): mitogen-activated protein kinase 8/9/10 (c-Jun N-terminal kinase) [K04440; EC 2.7.11.24]
MAPK9 (118173608): mitogen-activated protein kinase 8/9/10 (c-Jun N-terminal kinase) [K04440; EC 2.7.11.24]
MAPK11 (118155789): p38 MAP kinase [K04441; EC 2.7.11.24]
MAPK12 (118155798): p38 MAP kinase [K04441; EC 2.7.11.24]
MAPK13 (118178644): p38 MAP kinase [K04441; EC 2.7.11.24]
MAPK14 (118178645): p38 MAP kinase [K04441; EC 2.7.11.24]
CHUK (118168984): inhibitor of nuclear factor kappa-B kinase subunit alpha [K04467; EC 2.7.11.10]
TCF7L2 (118168918): transcription factor 7-like 2 [K04491]
CREBBP (118174243): E1A/CREB-binding protein [K04498; EC 2.3.1.48]
PSEN1 (118168600): presenilin 1 [K04505; EC 3.4.23.-]
VANGL1 (118160248): vang-like [K04510]
VANGL2 (118178251): vang-like [K04510]
PRICKLE1 (118167873): prickle [K04511]
PRICKLE2 (118173082): prickle [K04511]
DAAM2 (118165286): dishevelled associated activator of morphogenesis [K04512]
DAAM1 (118167658): dishevelled associated activator of morphogenesis [K04512]
RHOA (118173077): Ras homolog gene family, member A [K04513]
ROCK1 (118161358): Rho-associated protein kinase 1 [K04514; EC 2.7.11.39]
PSEN2 (118164307): presenilin 2 [K04522; EC 3.4.23.-]
CELSR1 (118160622): cadherin EGF LAG seven-pass G-type receptor 1 [K04600]
CELSR3 (118173386): cadherin EGF LAG seven-pass G-type receptor 3 [K04602]
NFKBIA (118168341): NF-kappa-B inhibitor alpha [K04734]
118162674: voltage-gated sodium channel type V alpha [K04838]
SCN2B (118178018): voltage-gated sodium channel type II beta [K04846]
SCN3B (118178088): voltage-gated sodium channel type III beta [K04847]
SCN4B (118178017): voltage-gated sodium channel type IV beta [K04848]
IGF1R (118172341): insulin-like growth factor 1 receptor [K05087; EC 2.7.10.1]
PDGFRB (118173584): platelet-derived growth factor receptor beta [K05089; EC 2.7.10.1]
FLT4 (118173726): FMS-like tyrosine kinase 4 [K05097; EC 2.7.10.1]
KDR (118166715): kinase insert domain protein receptor [K05098; EC 2.7.10.1]
MET (118173438): proto-oncogene tyrosine-protein kinase Met [K05099; EC 2.7.10.1]
RYK (118171537): RYK receptor-like tyrosine kinase [K05128; EC 2.7.10.1]
GABRA5 (118160520): gamma-aminobutyric acid receptor subunit alpha [K05175]
GABRA2 (118165700): gamma-aminobutyric acid receptor subunit alpha [K05175]
GABRA3 (118165702): gamma-aminobutyric acid receptor subunit alpha [K05175]
GABRA4 (118166158): gamma-aminobutyric acid receptor subunit alpha [K05175]
GABRA6 (118173575): gamma-aminobutyric acid receptor subunit alpha [K05175]
GABRA1 (118173576): gamma-aminobutyric acid receptor subunit alpha [K05175]
GABRB3 (118160534): gamma-aminobutyric acid receptor subunit beta [K05181]
GABRB1 (118166332): gamma-aminobutyric acid receptor subunit beta [K05181]
GABRB2 (118173574): gamma-aminobutyric acid receptor subunit beta [K05181]
GABRD (118177291): gamma-aminobutyric acid receptor subunit delta [K05184]
GABRG3 (118160507): gamma-aminobutyric acid receptor subunit gamma [K05186]
GABRG1 (118166504): gamma-aminobutyric acid receptor subunit gamma [K05186]
GABRG2 (118173725): gamma-aminobutyric acid receptor subunit gamma [K05186]
118169403: gamma-aminobutyric acid receptor subunit pi [K05189]
GABRP (118173851): gamma-aminobutyric acid receptor subunit pi [K05189]
118166903: gamma-aminobutyric acid receptor subunit theta [K05192]
ATN1 (118159201): atrophin-1 (dentatorubral-pallidoluysian atrophy protein) [K05626]
118157800: cadherin 1, type 1, E-cadherin [K05689]
118157371: catenin (cadherin-associated protein), delta 1 [K05690]
CTNND1 (118157765): catenin (cadherin-associated protein), delta 1 [K05690]
CTNNA2 (118166482): catenin alpha [K05691]
CTNNA3 (118169346): catenin alpha [K05691]
CTNNA1 (118173594): catenin alpha [K05691]
ACTG1 (118158080): actin beta/gamma 1 [K05692]
118171893: actin beta/gamma 1 [K05692]
ACTB (118174237): actin beta/gamma 1 [K05692]
ACTN1 (118167851): actinin alpha 1/4 [K05699]
VCL (118168932): vinculin [K05700]
AFDN (118163556): afadin [K05702]
PTK2 (118162302): focal adhesion kinase 1 [K05725; EC 2.7.10.2]
VAV3 (118170679): guanine nucleotide exchange factor VAV [K05730]
VAV2 (118175535): guanine nucleotide exchange factor VAV [K05730]
ARHGAP35 (118155500): glucocorticoid receptor DNA-binding factor 1 [K05732]
ENAH (118163578): enabled [K05746]
CYFIP1 (118160361): cytoplasmic FMR1 interacting protein [K05749]
CYFIP2 (118173988): cytoplasmic FMR1 interacting protein [K05749]
NCKAP1 (118169582): NCK-associated protein 1 [K05750]
ABI2 (118169734): abl interactor 2 [K05751]
BRK1 (118173241): chromosome 3 open reading frame 10 [K05752]
WASF1 (118164087): WAS protein family, member 1 [K05753]
ARPC5 (118170529): actin related protein 2/3 complex, subunit 5 [K05754]
ARPC5L (118175332): actin related protein 2/3 complex, subunit 5 [K05754]
ARPC4 (118157846): actin related protein 2/3 complex, subunit 4 [K05755]
ARPC1A (118174313): actin related protein 2/3 complex, subunit 1A/1B [K05757]
ARPC1B (118174484): actin related protein 2/3 complex, subunit 1A/1B [K05757]
ARPC2 (118169575): actin related protein 2/3 complex, subunit 2 [K05758]
PALS1 (118167760): MAGUK p55 subfamily member 5 [K06091]
MPDZ (118155889): multiple PDZ domain protein [K06095]
AMOTL1 (118168262): angiomotin like [K06104]
AMOTL2 (118171650): angiomotin like [K06104]
NCSTN (118178223): nicastrin [K06171]
118155786: gamma-secretase subunit APH-1 [K06172]
APH1A (118178244): gamma-secretase subunit APH-1 [K06172]
PPP1CA (118157293): serine/threonine-protein phosphatase PP1 catalytic subunit [K06269; EC 3.1.3.16]
PPP1CB (118163695): serine/threonine-protein phosphatase PP1 catalytic subunit [K06269; EC 3.1.3.16]
PPP1CC (118174826): serine/threonine-protein phosphatase PP1 catalytic subunit [K06269; EC 3.1.3.16]
CDH5 (118172822): cadherin 5, type 2, VE-cadherin [K06533]
YWHAE (118176145): 14-3-3 protein epsilon [K06630]
ADAM10 (118171972): disintegrin and metalloproteinase domain-containing protein 10 [K06704; EC 3.4.24.81]
118157771: cadherin 3, type 1, P-cadherin [K06796]
CDH4 (118176945): cadherin 4, type 1, R-cadherin [K06797]
CDH11 (118172821): cadherin 11, type 2, OB-cadherin [K06803]
118163294: cadherin 12, type 2, N-cadherin 2 [K06804]
118157566: cadherin 23 [K06813]
IKBKB (118177533): inhibitor of nuclear factor kappa-B kinase subunit beta [K07209; EC 2.7.11.10]
GJA1 (118164234): gap junction alpha-1 protein [K07372]
118157057: desmoglein-4-like [K07599]
118158403: keratin, type I cytoskeletal 14 [K07604]
DES (118169695): desmin [K07610]
KRAS (118156741): GTPase KRas [K07827]
NRAS (118178371): GTPase NRas [K07828]
RRAS2 (118168081): Ras-related protein R-Ras2 [K07830]
MRAS (118169947): Ras-related protein M-Ras [K07831]
RAC2 (118177433): Ras-related C3 botulinum toxin substrate 2 [K07860]
LATS1 (118164030): serine/threonine-protein kinase LATS1/2 [K08791; EC 2.7.11.1]
LATS2 (118167120): serine/threonine-protein kinase LATS1/2 [K08791; EC 2.7.11.1]
TEAD4 (118158622): transcriptional enhancer factor [K09448]
TEAD1 (118167320): transcriptional enhancer factor [K09448]
TEAD3 (118178350): transcriptional enhancer factor [K09448]
MYO7A (118169214): myosin VIIa [K10359]
DSP (118162367): desmoplakin [K10381]
YWHAZ (118161861): 14-3-3 protein beta/theta/zeta [K16197]
YWHAQ (118164023): 14-3-3 protein beta/theta/zeta [K16197]
YWHAB (118176725): 14-3-3 protein beta/theta/zeta [K16197]
YWHAH (118174717): 14-3-3 protein gamma/eta [K16198]
YWHAG (118176060): 14-3-3 protein gamma/eta [K16198]
118173894: protocadherin alpha [K16493]
PCDH9 (118163909): protocadherin delta 1 [K16498]
PCDH20 (118164257): protocadherin delta 1 [K16498]
PCDH11X (118165546): protocadherin delta 1 [K16498]
PCDH7 (118166224): protocadherin delta 1 [K16498]
PCDH1 (118173891): protocadherin delta 1 [K16498]
PCDH15 (118168927): protocadherin-15 [K16500]
FAT1 (118167168): protocadherin Fat 1/3 [K16506]
FAT3 (118168460): protocadherin Fat 1/3 [K16506]
FAT2 (118173740): protocadherin Fat 1/3 [K16506]
FAT4 (118166351): protocadherin Fat 4 [K16669]
LIMD1 (118161562): LIM domain-containing protein [K16682]
WTIP (118172673): LIM domain-containing protein [K16682]
NF2 (118174848): merlin [K16684]
118176468: merlin [K16684]
SAV1 (118168526): scaffold protein salvador [K16686]
ACTR2 (118163970): actin-related protein 2 [K17260]
ROCK2 (118165309): Rho-associated protein kinase 2 [K17388; EC 2.7.11.39]
ACTR3B (118162300): actin-related protein 3 [K18584]
ACTR3 (118169985): actin-related protein 3 [K18584]
SHOC2 (118168974): leucine-rich repeat protein SHOC2 [K19613]
ANKRD6 (118163541): ankyrin repeat domain-containing protein 6 [K21435]
USH1C (118168153): harmonin [K21877]
USH1G (118175796): Usher syndrome type-1G protein [K21878]
TMC1 (118156112): transmembrane channel-like protein [K21988]
TMC6 (118158043): transmembrane channel-like protein [K21988]
TMC3 (118171882): transmembrane channel-like protein [K21988]
TMC5 (118174089): transmembrane channel-like protein [K21988]
TMC7 (118174090): transmembrane channel-like protein [K21988]
CTNND2 (118162547): catenin delta-2 [K23491]
CIB2 (118171932): calcium and integrin-binding protein 2 [K23837]
LHFPL2 (118155756): LHFPL tetraspan subfamily member protein [K23893]
LHFPL3 (118160944): LHFPL tetraspan subfamily member protein [K23893]
LHFPL6 (118165684): LHFPL tetraspan subfamily member protein [K23893]
LHFPL5 (118178386): LHFPL tetraspan subfamily member protein [K23893]
TMIE (118163147): transmembrane inner ear expressed protein [K23907]
PCDH19 (118166437): protocadherin-19, delta 2 [K28837]
